Riboflavin biosynthesis in Powellomyces hirtus

Class: Cofactor biosynthesis. Proteins placed by automatic annotation (unreviewed entries).

Sub-pathway: 2-hydroxy-3-oxobutyl phosphate from D-ribulose 5-phosphate
Step 1 of 1: 3,4-dihydroxy-2-butanone-4-phosphate synthase (EC 4.1.99.12). Genes: RIB3 (PhCBS80983_g03879, A0A507E0V7)
  D-ribulose 5-phosphate = (2S)-2-hydroxy-3-oxobutyl phosphate + formate + H(+) [RHEA:18457]

Sub-pathway: riboflavin from 2-hydroxy-3-oxobutyl phosphate and 5-amino-6-(D-ribitylamino)uracil
Step 1 of 2: 6,7-dimethyl-8-ribityllumazine synthase (EC 2.5.1.78). Genes: RIB4 (PhCBS80983_g03390, A0A507E2L9)
  (2S)-2-hydroxy-3-oxobutyl phosphate + 5-amino-6-(D-ribitylamino)uracil = 6,7-dimethyl-8-(1-D-ribityl)lumazine + phosphate + 2 H2O + H(+) [RHEA:26152]
